AMP biosynthesis via de novo pathway in Thermobrachium celere DSM 8682

Class: Purine metabolism. Proteins placed by automatic annotation (unreviewed entries).

Sub-pathway: AMP from IMP
Step 1 of 2: adenylosuccinate synthase (EC 6.3.4.4). Genes: purA (TCEL_02067, R7RSI5)
  IMP + L-aspartate + GTP = N(6)-(1,2-dicarboxyethyl)-AMP + GDP + phosphate + 2 H(+) [RHEA:15753]
Step 2 of 2: adenylosuccinate lyase (EC 4.3.2.2). Genes: TCEL_01891 (R7RP58)
  (2S)-2-[5-amino-1-(5-phospho-beta-D-ribosyl)imidazole-4-carboxamido]succinate = 5-amino-1-(5-phospho-beta-D-ribosyl)imidazole-4-carboxamide + fumarate [RHEA:23920]
  N(6)-(1,2-dicarboxyethyl)-AMP = fumarate + AMP [RHEA:16853]
